A KEGG organism pathway
Organism: Photorhabdus asymbiotica (Prokaryotes > Bacteria > Enterobacteria > Photorhabdus)
Projected from a reference pathway through KEGG orthologs, so not all of it need apply to this organism.

[Genes]
- gapA (PAU_01974): glyceraldehyde-3-phosphate dehydrogenase a (gapdh-a) [K00134; EC 1.2.1.12]
- sctF (PAU_01035): type iii secretion component protein sctf [K03221]

This pathway is Pathogenic Escherichia coli infection - Photorhabdus asymbiotica.
KEGG pathway pay05130
Class: Human Diseases > Infectious disease: bacterial
